4 hydroxyphenylacetate catabolism in Oceanicaulis alexandrii DSM 11625
Subsystem of EMBL GEMs Oceanicaulis alexandrii DSM 11625, a genome-scale metabolic model of Oceanicaulis alexandrii DSM 11625. It holds 7 reactions and 1 gene.
The model file names no subsystems; reactions are grouped by the subsystem or pathway that their identifiers have in BiGG, VMH, KEGG or MetaCyc, so a group may be only a fragment of its pathway.

reaction | equation | compartment | EC | gene rule | PMID
4HOXPACMOF: 4 hydroxyphenylacetate 3 monooxygenase FADH2 | Flavin adenine dinucleotide reduced + O2 + 4-Hydroxyphenylacetate => Flavin adenine dinucleotide oxidized + H2O + 3-4-Dihydroxyphenylacetate | cytosol | 1.14.14.9 | - | -
DHPDO: 3 4 dihydroxyphenylacetate 2 3 dioxygenase | O2 + 3-4-Dihydroxyphenylacetate => H+ + 2-Hydroxy-5-carboxymethylmuconate-Semialdehyde | cytosol | 1.13.11.15 | - | -
CMCMSAD: 4 carboxy 2 hydroxymuconate 6 semialdehyde dehydrogenase | H2O + Nicotinamide adenine dinucleotide + 2-Hydroxy-5-carboxymethylmuconate-Semialdehyde => 2 H+ + Nicotinamide adenine dinucleotide - reduced + 5-Carboxymethyl-2-hydroxymuconate | cytosol | 1.2.1.60 | - | -
CMHMI: 5 carboxymethyl 2 hydroxymuconate delta isomerase | 5-Carboxymethyl-2-hydroxymuconate => 5-Carboxy-2-oxohept-3-enedioate | cytosol | 5.3.3.10 | - | -
OPTCCL: 5 carboxy 2 oxohept 3 enedioate decarboxylation | H+ + 5-Carboxy-2-oxohept-3-enedioate => CO2 + 2-Hydroxyhepta-2-4-dienedioate | cytosol | - | WP_022699483.1 | -
2HH24DDH: 2hh24dd hydratase | H2O + 2-Hydroxyhepta-2-4-dienedioate => 4-Hydroxy-2-ketopimelate | cytosol | - | - | -
4H2KPILY: 4h2kpi Lyase | 4-Hydroxy-2-ketopimelate => Pyruvate + Succinic semialdehyde | cytosol | 4.1.2.52 | - | -